Organism: Parvibium lacunae. Proteins placed by automatic annotation (unreviewed entries).

Sub-pathway: (R)-pantoate from 3-methyl-2-oxobutanoate
Step 1 of 2: 3-methyl-2-oxobutanoate hydroxymethyltransferase (EC 2.1.2.11). Genes: panB (DU000_07775, A0A368L1A9)
  (6R)-5,10-methylene-5,6,7,8-tetrahydrofolate + 3-methyl-2-oxobutanoate + H2O = 2-dehydropantoate + (6S)-5,6,7,8-tetrahydrofolate [RHEA:11824]
Step 2 of 2: 2-dehydropantoate 2-reductase (EC 1.1.1.169). Genes: DU000_00145 (A0A368L6A6)
  (R)-pantoate + NADP(+) = 2-dehydropantoate + NADPH + H(+) [RHEA:16233]

Sub-pathway: beta-alanine from L-aspartate
Step 1 of 1: aspartate 1-decarboxylase (EC 4.1.1.11). Genes: panD (DU000_07785, A0A368L1C0)
  L-aspartate + H(+) = beta-alanine + CO2 [RHEA:19497]

Sub-pathway: (R)-pantothenate from (R)-pantoate and beta-alanine
Step 1 of 1: pantoate--beta-alanine ligase (AMP-forming) (EC 6.3.2.1). Genes: panC (DU000_07780, A0A368L2L5)
  (R)-pantoate + beta-alanine + ATP = (R)-pantothenate + AMP + diphosphate + H(+) [RHEA:10912]

Pathway: (R)-pantothenate biosynthesis (cofactor biosynthesis) in Parvibium lacunae.
